Pathway: Glycerophospholipid metabolism - Scomber japonicus (chub mackerel)
KEGG pathway sjo00564
Organism: Scomber japonicus (chub mackerel) (Eukaryotes > Animals > Fishes > other Teleostei)
Genes are placed on KEGG's reference pathway by orthology. The organism may not use every step.
Class: Metabolism > Lipid metabolism

Phosphatidylcholine (PC) biosynthesis, choline => PC (module M00090, complete in this genome):
Step 1: Choline => Choline phosphate. ATP + Choline <=> ADP + Choline phosphate (R01021, EC 2.7.1.32). Catalysed by choline/ethanolamine kinase: chka (128358412), chkb (128359128).
Step 2: Choline phosphate => CDP-choline. CTP + Choline phosphate <=> Diphosphate + CDP-choline (R01890, EC 2.7.7.15). Catalysed by choline-phosphate cytidylyltransferase: pcyt1aa (128368495), 128371542, pcyt1ba (128382653).
Step 3: CDP-choline => Phosphatidylcholine. CDP-choline + 1,2-Diacyl-sn-glycerol <=> CMP + Phosphatidylcholine (R01321, EC 2.7.8.2). Catalysed by diacylglycerol cholinephosphotransferase: chpt1 (128385310); choline/ethanolamine phosphotransferase: cept1b (128356096).

Phosphatidylcholine (PC) biosynthesis, PE => PC (module M00091, complete in this genome):
Step 1: Phosphatidylethanolamine => Phosphatidyl-N-methylethanolamine. S-Adenosyl-L-methionine + Phosphatidylethanolamine <=> S-Adenosyl-L-homocysteine + Phosphatidyl-N-methylethanolamine (R02056, EC 2.1.1.17). Catalysed by phosphatidylethanolamine/phosphatidyl-N-methylethanolamine N-methyltransferase: pemt (128381735).
Step 2: Phosphatidyl-N-methylethanolamine => Phosphatidyl-N-dimethylethanolamine. S-Adenosyl-L-methionine + Phosphatidyl-N-methylethanolamine <=> S-Adenosyl-L-homocysteine + Phosphatidyl-N-dimethylethanolamine (R03424, EC 2.1.1.71). Catalysed by phosphatidylethanolamine/phosphatidyl-N-methylethanolamine N-methyltransferase: pemt.
Step 3: Phosphatidyl-N-dimethylethanolamine => Phosphatidylcholine. S-Adenosyl-L-methionine + Phosphatidyl-N-dimethylethanolamine <=> S-Adenosyl-L-homocysteine + Phosphatidylcholine (R01320, EC 2.1.1.71). Catalysed by phosphatidylethanolamine/phosphatidyl-N-methylethanolamine N-methyltransferase: pemt.

Phosphatidylethanolamine (PE) biosynthesis, ethanolamine => PE (module M00092, complete in this genome):
Step 1: Ethanolamine => Ethanolamine phosphate. ATP + Ethanolamine <=> ADP + Ethanolamine phosphate (R01468, EC 2.7.1.82). Catalysed by ethanolamine kinase: etnk1 (128353070), etnk2 (128355143), zgc:113516 (128358300); choline/ethanolamine kinase: chka, chkb.
Step 2: Ethanolamine phosphate => CDP-ethanolamine. CTP + Ethanolamine phosphate <=> Diphosphate + CDP-ethanolamine (R02038, EC 2.7.7.14). Catalysed by ethanolamine-phosphate cytidylyltransferase: pcyt2 (128370503), 128378892.
Step 3: CDP-ethanolamine => Phosphatidylethanolamine. CDP-ethanolamine + 1,2-Diacyl-sn-glycerol <=> CMP + Phosphatidylethanolamine (R02057, EC 2.7.8.1). Catalysed by ethanolaminephosphotransferase: selenoi (128377343); choline/ethanolamine phosphotransferase: cept1b.

Phosphatidylethanolamine (PE) biosynthesis, PA => PS => PE (module M00093, partly present):
Step 1: Phosphatidate => CDP-diacylglycerol. CTP + Phosphatidate <=> Diphosphate + CDP-diacylglycerol (R01799, EC 2.7.7.41). Catalysed by phosphatidate cytidylyltransferase: cds2 (128364188), cds1 (128364434).
Step 2: CDP-diacylglycerol => Phosphatidylserine. Reaction R01800. No gene is listed for this step.
Step 3: Phosphatidylserine => Phosphatidylethanolamine. Phosphatidylserine <=> Phosphatidylethanolamine + CO2 (R02055, EC 4.1.1.65). Catalysed by phosphatidylserine decarboxylase: pisd (128379982).

Further reactions:
- Choline => Acetylcholine. Acetyl-CoA + Choline <=> CoA + Acetylcholine (R01023, EC 2.3.1.6). Catalysed by choline O-acetyltransferase: chata (128372522), 128381510.
- Acetylcholine => Choline. Acetylcholine + H2O <=> Choline + Acetate (R01026, EC 3.1.1.7). Catalysed by acetylcholinesterase: 128353359, ache (128383896).
- Choline phosphate => Choline. Choline phosphate + H2O <=> Choline + Orthophosphate (R06871, EC 3.1.3.75). Catalysed by phosphoethanolamine/phosphocholine phosphatase: phospho1 (128378425), 128380878.
- Phosphatidylcholine => Phosphatidate. Phosphatidylcholine + H2O <=> Phosphatidate + Choline (R01310, EC 3.1.4.4). Catalysed by phospholipase D1/2: pld2 (128371653), pld1a (128374834), pld1b (128382173); phospholipase D3/4: pld3 (128360735), pld7 (128362684), 128374954.
- Phosphatidate => 1,2-Diacyl-sn-glycerol. Phosphatidate + H2O <=> 1,2-Diacyl-sn-glycerol + Orthophosphate (R02239, EC 3.1.3.4). Catalysed by phospholipid phosphatase: plpp3 (128362106), plpp2b (128362221), 128365105, 128369342, 128372529, plpp2a (128375696), ppap2d (128379552), plpp1a (128380368); phosphatidate phosphatase LPIN: lpin1a (128355575), 128356139, lpin2 (128369396), 128376744, 128382107, 128382829; diacylglycerol diphosphate phosphatase / phosphatidate phosphatase: plpp5 (128364817), plpp4 (128372836).
- 1,2-Diacyl-sn-glycerol => Phosphatidate. ATP + 1,2-Diacyl-sn-glycerol <=> ADP + Phosphatidate (R02240, EC 2.7.1.107). Catalysed by diacylglycerol kinase (ATP): dgki (128353474), dgkza (128354051), dgkab (128355530), dgkaa (128356797), dgkzb (128358903), 128360912, 128363236, dgkb (128366655), dgkh (128367742), dgkg (128368401), dgke (128373182), si:dkey-172j4.3 (128383564).
- Phosphatidylcholine => 1-Acyl-sn-glycero-3-phosphocholine. Phosphatidylcholine + H2O <=> 1-Acyl-sn-glycero-3-phosphocholine + Fatty acid (R01315, EC 3.1.1.4). Catalysed by secretory phospholipase A2: 128364951, pla2g1b (128365291), 128369248, pla2g12b (128372916), pla2g10 (128379598), pla2g12a (128380279), 128380415, 128380682, 128380696; phospholipase B1, membrane-associated: plb1 (128374913), 128376862; cytosolic phospholipase A2: pla2g4ab (128361999), 128378651, 128378654; calcium-independent phospholipase A2: pla2g6 (128375057); HRAS-like suppressor 3: 128362898, 128363225, 128363271, 128375259.
- 1-Acyl-sn-glycero-3-phosphocholine => Phosphatidylcholine. Acyl-CoA + 1-Acyl-sn-glycero-3-phosphocholine <=> CoA + Phosphatidylcholine (R01318, EC 2.3.1.23). Catalysed by lysophosphatidylcholine acyltransferase / lyso-PAF acetyltransferase: lpcat2 (128360734), 128366845, lpcat1 (128374245); lysophospholipid acyltransferase: lpcat4 (128383529); lysophospholipid acyltransferase 5: lpcat3 (128365843).
- Phosphatidylcholine => 2-Acyl-sn-glycero-3-phosphocholine. Phosphatidylcholine + H2O <=> 2-Acyl-sn-glycero-3-phosphocholine + Fatty acid (R01316, EC 3.1.1.32). Catalysed by HRAS-like suppressor 3: 128362898, 128363225, 128363271, 128375259.
- Phosphatidylcholine => 1-Acyl-sn-glycero-3-phosphocholine. Phosphatidylcholine + Sterol <=> 1-Acyl-sn-glycero-3-phosphocholine + Steryl ester (R02114, EC 2.3.1.43). Catalysed by lecithin-cholesterol acyltransferase: lcat (128359553).
- 1-Acyl-sn-glycero-3-phosphocholine => sn-Glycero-3-phosphocholine. 1-Acyl-sn-glycero-3-phosphocholine + H2O <=> sn-Glycero-3-phosphocholine + Fatty acid (R02746, EC 3.1.1.5). Catalysed by lysophospholipase I: lypla1 (128382724); lysophospholipase III: pla2g15 (128359554); phospholipase B1, membrane-associated: plb1, 128376862; lysophospholipid hydrolase: pnpla7b (128364307), pnpla6 (128369558), pnpla7a (128380572).
- sn-Glycero-3-phosphocholine => sn-Glycerol 3-phosphate + Choline. sn-Glycero-3-phosphocholine + H2O <=> Choline + sn-Glycerol 3-phosphate (R01030, EC 3.1.4.2). Catalysed by glycerophosphocholine phosphodiesterase GPCPD1: gpcpd1 (128376960); glycerophosphocholine phosphodiesterase: gdpd5b (128360271).
- sn-Glycerol 3-phosphate <=> Glycerone phosphate. sn-Glycerol 3-phosphate + NAD+ <=> Glycerone phosphate + NADH + H+ (R00842, EC 1.1.1.8). Catalysed by glycerol-3-phosphate dehydrogenase (NAD+): 128354498, 128355449, 128357190.
- Glycerone phosphate => Acylglycerone phosphate. Acyl-CoA + Glycerone phosphate <=> CoA + Acylglycerone phosphate (R01013, EC 2.3.1.42). Catalysed by glyceronephosphate O-acyltransferase: gnpat2 (128376743), gnpat (128376771).
- 1-Acyl-sn-glycerol 3-phosphate => Phosphatidate. Phosphatidate + CoA <=> 1-Acyl-sn-glycerol 3-phosphate + Acyl-CoA (R02241, EC 2.3.1.51). Catalysed by lysophosphatidate acyltransferase: agpat2 (128380760); lysocardiolipin and lysophospholipid acyltransferase: lclat1 (128375537); lysophospholipid acyltransferase 1/2: mboat1 (128365769), mboat2a (128375128), mboat2b (128377365); lysophosphatidic acid acyltransferase / lysophosphatidylinositol acyltransferase: agpat3 (128367608), agpat4 (128372849); lysophosphatidiate acyltransferase: agpat5 (128372995).
- sn-Glycerol 3-phosphate <=> Glycerone phosphate. sn-Glycerol 3-phosphate + FAD <=> Glycerone phosphate + FADH2 (R00848, EC 1.1.5.3). Catalysed by glycerol-3-phosphate dehydrogenase: gpd2 (128354009).
- sn-Glycerol 3-phosphate => 1-Acyl-sn-glycerol 3-phosphate. sn-Glycerol 3-phosphate + Acyl-CoA <=> 1-Acyl-sn-glycerol 3-phosphate + CoA (R00851, EC 2.3.1.15). Catalysed by glycerol-3-phosphate O-acyltransferase 1/2: gpat2 (128365194), gpam (128381331); glycerol-3-phosphate O-acyltransferase 3/4: agpat9l (128364155), 128364801, gpat4 (128379829), 128380764.
- CDP-glycerol => sn-Glycerol 3-phosphate. CDP-glycerol + H2O <=> CMP + sn-Glycerol 3-phosphate (R00855, EC 3.6.1.16). Catalysed by manganese-dependent ADP-ribose/CDP-alcohol diphosphatase: adprm (128381651).
- Phosphatidylcholine => Phosphatidylserine. Phosphatidylcholine + L-Serine <=> Phosphatidylserine + Choline (R07377). Catalysed by phosphatidylserine synthase 1: ptdss1a (128365969), ptdss1b (128373662).
- Phosphatidylserine => 2-Acyl-sn-glycero-3-phosphoserine. Phosphatidylserine + H2O <=> 2-Acyl-sn-glycero-3-phosphoserine + Fatty acid (R04034, EC 3.1.1.111, 3.1.1.32). Catalysed by phosphatidylserine sn-1 acylhydrolase: pla1a (128367894); HRAS-like suppressor 3: 128362898, 128363225, 128363271, 128375259.
- 2-Acyl-sn-glycero-3-phosphocholine => sn-Glycero-3-phosphocholine. 2-Acyl-sn-glycero-3-phosphocholine + H2O <=> sn-Glycero-3-phosphocholine + Fatty acid (R02747, EC 3.1.1.5). Catalysed by lysophospholipase II: lypla2 (128374681); phospholipase B1, membrane-associated: plb1, 128376862; lysophospholipid hydrolase: pnpla7b, pnpla6, pnpla7a.
- Phosphatidylethanolamine => Phosphatidate. Phosphatidylethanolamine + H2O <=> Ethanolamine + Phosphatidate (R02051, EC 3.1.4.4). Catalysed by phospholipase D1/2: pld2, pld1a, pld1b; phospholipase D3/4: pld3, pld7, 128374954.
- Phosphatidylethanolamine => Ethanolamine phosphate + 1,2-Diacyl-sn-glycerol. Phosphatidylethanolamine + H2O <=> 1,2-Diacyl-sn-glycerol + Ethanolamine phosphate (R02052, EC 3.1.4.62). Catalysed by sphingomyelin synthase / ceramide phosphoethanolamine synthase / phosphatidylethanolamine phospholipase C: 128373370, sgms2a (128374157), 128384096; ceramide phosphoethanolamine synthase / phosphatidylethanolamine phospholipase C: 128372988, 128381356.
- Ethanolamine phosphate => Acetaldehyde. Ethanolamine phosphate + H2O <=> Acetaldehyde + Ammonia + Orthophosphate (R00748, EC 4.2.3.2). Catalysed by ethanolamine-phosphate phospho-lyase: etnppl (128384278).
- Ethanolamine phosphate => N-Methylethanolamine phosphate. S-Adenosyl-L-methionine + Ethanolamine phosphate <=> S-Adenosyl-L-homocysteine + N-Methylethanolamine phosphate (R02037, EC 2.1.1.103). Catalysed by phosphoethanolamine N-methyltransferase: pmt (128362607).
- N-Methylethanolamine phosphate => Phosphodimethylethanolamine. S-Adenosyl-L-methionine + N-Methylethanolamine phosphate <=> S-Adenosyl-L-homocysteine + Phosphodimethylethanolamine (R06868, EC 2.1.1.103). Catalysed by phosphoethanolamine N-methyltransferase: pmt.
- Phosphodimethylethanolamine => Choline phosphate. S-Adenosyl-L-methionine + Phosphodimethylethanolamine <=> S-Adenosyl-L-homocysteine + Choline phosphate (R06869, EC 2.1.1.103). Catalysed by phosphoethanolamine N-methyltransferase: pmt.
- Ethanolamine phosphate => Ethanolamine. Ethanolamine phosphate + H2O <=> Ethanolamine + Orthophosphate (R06870, EC 3.1.3.75). Catalysed by phosphoethanolamine/phosphocholine phosphatase: phospho1, 128380878.
- Phosphatidylethanolamine => 1-Acyl-sn-glycero-3-phosphoethanolamine. Phosphatidylethanolamine + H2O <=> 1-Acyl-sn-glycero-3-phosphoethanolamine + Fatty acid (R02053, EC 3.1.1.4). Catalysed by secretory phospholipase A2: 128364951, pla2g1b, 128369248, pla2g12b, pla2g10, pla2g12a, 128380415, 128380682, 128380696; phospholipase B1, membrane-associated: plb1, 128376862; cytosolic phospholipase A2: pla2g4ab, 128378651, 128378654; calcium-independent phospholipase A2: pla2g6; HRAS-like suppressor 3: 128362898, 128363225, 128363271, 128375259.
- 1-Acyl-sn-glycero-3-phosphoethanolamine => sn-Glycero-3-phosphoethanolamine. 1-Acyl-sn-glycero-3-phosphoethanolamine + H2O <=> Fatty acid + sn-Glycero-3-phosphoethanolamine (R03416, EC 3.1.1.5). Catalysed by lysophospholipase I: lypla1; phospholipase B1, membrane-associated: plb1, 128376862; lysophospholipid hydrolase: pnpla7b, pnpla6, pnpla7a.
- sn-Glycero-3-phosphoethanolamine => Ethanolamine + sn-Glycerol 3-phosphate. sn-Glycero-3-phosphoethanolamine + H2O <=> Ethanolamine + sn-Glycerol 3-phosphate (R01470, EC 3.1.4.2). Catalysed by glycerophosphocholine phosphodiesterase GPCPD1: gpcpd1; glycerophosphocholine phosphodiesterase: gdpd5b.
- 1-Acyl-sn-glycero-3-phosphoethanolamine => Phosphatidylethanolamine. Phosphatidylethanolamine + CoA <=> 1-Acyl-sn-glycero-3-phosphoethanolamine + Acyl-CoA (R04480, EC 2.3.1.23). Catalysed by lysophospholipid acyltransferase: lpcat4; lysophospholipid acyltransferase 5: lpcat3; lysophospholipid acyltransferase 1/2: mboat1, mboat2a, mboat2b.
- Phosphatidylethanolamine => 2-Acyl-sn-glycero-3-phosphoethanolamine. Phosphatidylethanolamine + H2O <=> 2-Acyl-sn-glycero-3-phosphoethanolamine + Fatty acid (R02054, EC 3.1.1.32). Catalysed by HRAS-like suppressor 3: 128362898, 128363225, 128363271, 128375259.
- 2-Acyl-sn-glycero-3-phosphoethanolamine => sn-Glycero-3-phosphoethanolamine. 2-Acyl-sn-glycero-3-phosphoethanolamine + H2O <=> Fatty acid + sn-Glycero-3-phosphoethanolamine (R03417, EC 3.1.1.5). Catalysed by lysophospholipase II: lypla2; phospholipase B1, membrane-associated: plb1, 128376862; lysophospholipid hydrolase: pnpla7b, pnpla6, pnpla7a.
- Phosphatidylethanolamine => Phosphatidylserine. Phosphatidylethanolamine + L-Serine <=> Phosphatidylserine + Ethanolamine (R07376, EC 2.7.8.29). Catalysed by phosphatidylserine synthase 2: ptdss2 (128358473).
- CDP-diacylglycerol => Phosphatidylglycerophosphate. CDP-diacylglycerol + sn-Glycerol 3-phosphate <=> CMP + Phosphatidylglycerophosphate (R01801, EC 2.7.8.5). Catalysed by CDP-diacylglycerol---glycerol-3-phosphate 3-phosphatidyltransferase: 128381633.
- CDP-diacylglycerol + Phosphatidylglycerol => Cardiolipin. Phosphatidylglycerol + CDP-diacylglycerol <=> Cardiolipin + CMP (R02030, EC 2.7.8.41). Catalysed by cardiolipin synthase (CMP-forming): crls1 (128372667).
- Monolysocardiolipin => Cardiolipin. Acyl-CoA + Monolysocardiolipin <=> CoA + Cardiolipin (R09037, EC 2.3.1.-). Catalysed by monolysocardiolipin acyltransferase: tafazzin (128357762); lysocardiolipin and lysophospholipid acyltransferase: lclat1.
- CDP-diacylglycerol => 1-Phosphatidyl-D-myo-inositol. CDP-diacylglycerol + myo-Inositol <=> CMP + 1-Phosphatidyl-D-myo-inositol (R01802, EC 2.7.8.11). Catalysed by CDP-diacylglycerol--inositol 3-phosphatidyltransferase: cdipt (128379368).
- 1-Acylglycerophosphoinositol => 1-Phosphatidyl-D-myo-inositol. Acyl-CoA + 1-Acylglycerophosphoinositol <=> CoA + 1-Phosphatidyl-D-myo-inositol (R09034, EC 2.3.1.-). Catalysed by lysocardiolipin and lysophospholipid acyltransferase: lclat1; lysophospholipid acyltransferase 7: mboat7 (128365797); lysophosphatidic acid acyltransferase / lysophosphatidylinositol acyltransferase: agpat3, agpat4.
- 1-Acyl-sn-glycero-3-phosphoserine => Phosphatidylserine. Acyl-CoA + 1-Acyl-sn-glycero-3-phosphoserine <=> CoA + Phosphatidylserine (R09035, EC 2.3.1.-). Catalysed by lysophospholipid acyltransferase: lpcat4; lysophospholipid acyltransferase 5: lpcat3; lysophospholipid acyltransferase 1/2: mboat1, mboat2a, mboat2b.
- 1-Acyl-sn-glycero-3-phosphoglycerol => Phosphatidylglycerol. Acyl-CoA + 1-Acyl-sn-glycero-3-phosphoglycerol <=> CoA + Phosphatidylglycerol (R09036, EC 2.3.1.-). Catalysed by lysophosphatidylcholine acyltransferase / lyso-PAF acetyltransferase: lpcat2, 128366845, lpcat1; lysophospholipid acyltransferase: lpcat4; lysocardiolipin and lysophospholipid acyltransferase: lclat1; lysophosphatidylglycerol acyltransferase 1: lpgat1 (128376766).

Modules complete in this genome:
- Phosphatidylcholine (PC) biosynthesis, choline => PC (M00090)
- Phosphatidylcholine (PC) biosynthesis, PE => PC (M00091)
- Phosphatidylethanolamine (PE) biosynthesis, ethanolamine => PE (M00092)
